L-phenylalanine biosynthesis in Aliterella atlantica CENA595

Class: Amino-acid biosynthesis. Proteins placed by automatic annotation (unreviewed entries).

Sub-pathway: phenylpyruvate from prephenate
Step 1 of 1: prephenate dehydratase (EC 4.2.1.51). Genes: pheA (UH38_05815, A0A0D8ZZI0)
  prephenate + H(+) = 3-phenylpyruvate + CO2 + H2O [RHEA:21648]
